Ligand: LOC107050463
Organism: Gallus gallus

Receptors in cell-cell communication lists:
1. ITGB6: listed by ConnectomeDB2025; inferred from the human pair; PMID 27430624